Organism: Flavobacterium johnsoniae UW101. Proteins placed by automatic annotation (unreviewed entries).

Sub-pathway: malonyl-CoA from acetyl-CoA
Step 1 of 1: biotin carboxylase (EC 6.3.4.14). Genes: Fjoh_0644 (A5FM87)
  N(6)-biotinyl-L-lysyl-[protein] + hydrogencarbonate + ATP = N(6)-carboxybiotinyl-L-lysyl-[protein] + ADP + phosphate + H(+) [RHEA:13501]

Pathway: malonyl-CoA biosynthesis (lipid metabolism) in Flavobacterium johnsoniae UW101.
